Protein homeostasis > proteolysis > serine-type peptidase activities > S8-class protease (subtilisin) families > protease (SBT5)
Physcomitrium patens, MapMan bin assignment (MapMan store resource 542)

Identifier: 19.4.2.1.5
Parent bin: Protein homeostasis > proteolysis > serine-type peptidase activities > S8-class protease (subtilisin) families

Genes assigned to this bin (2):
- pp3c5_21720v3.1
- pp3c5_21722v3.1
